Organism: Selaginella moellendorffii
Source: MapMan bin assignment (PLAZA 5.0)

Genes assigned to this bin (1):
- SMO200G0153

MapMan bin: RNA biosynthesis > RNA polymerase II-dependent transcription > transcription co-activation > MEDIATOR complex > head module > component MED11
Identifier: 15.3.4.4.1.3
Parent bin: RNA biosynthesis > RNA polymerase II-dependent transcription > transcription co-activation > MEDIATOR complex > head module
